EMBL GEMs Tepidibacillus decaturensis Z9: Tyrosine, Tryptophan, and Phenylalanine Metabolism
Organism: Tepidibacillus decaturensis Z9
21 reactions and 26 genes.
The model file names no subsystems; reactions are grouped by the subsystem or pathway that their identifiers have in BiGG, VMH, KEGG or MetaCyc, so a group may be only a fragment of its pathway.

reaction | equation | compartment | EC | gene rule | PMID
3-deoxy-D-arabino-heptulosonate 7-phosphate synthetase | D-Erythrose 4-phosphate + H2O + Phosphoenolpyruvate -> 2-Dehydro-3-deoxy-D-arabino-heptonate 7-phosphate + Phosphate | cytosol | 2.5.1.54 | WP_068726739.1 or WP_082732446.1 | -
3-dehydroquinate synthase | 2-Dehydro-3-deoxy-D-arabino-heptonate 7-phosphate -> 3-Dehydroquinate + Phosphate | cytosol | 4.2.3.4 | WP_068724374.1 | -
3-dehydroquinate dehydratase, irreversible | 3-Dehydroquinate -> 3-Dehydroshikimate + H2O | cytosol | 4.2.1.10 | WP_068723576.1 | -
Shikimate dehydrogenase | 3-Dehydroshikimate + H+ + NADPH <-> NADP+ + Shikimate | cytosol | 1.1.1.282 | WP_068727424.1 | -
Shikimate kinase | ATP + Shikimate -> ADP + H+ + Shikimate 5-phosphate | cytosol | 2.7.1.71 | WP_068723528.1 | -
3-phosphoshikimate 1-carboxyvinyltransferase | Phosphoenolpyruvate + Shikimate 5-phosphate <-> 5-O-(1-Carboxyvinyl)-3-phosphoshikimate + Phosphate | cytosol | 2.5.1.19 | WP_068724370.1 | -
Chorismate synthase | 5-O-(1-Carboxyvinyl)-3-phosphoshikimate -> Chorismate + Phosphate | cytosol | 4.2.3.5 | WP_068724376.1 | -
Anthranilate synthase | Chorismate + L-Glutamine -> Anthranilate + L-Glutamate + H+ + Pyruvate | cytosol | 4.1.3.27 | WP_068723473.1 or WP_068725188.1 or (WP_068723473.1 and WP_068725188.1) or (WP_068725178.1 and WP_068725188.1) | -
Anthranilate phosphoribosyltransferase | Anthranilate + 5-Phospho-alpha-D-ribose 1-diphosphate -> Diphosphate + N-(5-Phospho-D-ribosyl)anthranilate | cytosol | 2.4.2.18 | WP_068723473.1 or WP_068725186.1 or WP_068725188.1 | -
Phosphoribosylanthranilate isomerase (irreversible) | N-(5-Phospho-D-ribosyl)anthranilate -> 1-(2-Carboxyphenylamino)-1-deoxy-D-ribulose 5-phosphate | cytosol | 5.3.1.24 | WP_082732443.1 | -
Indole-3-glycerol-phosphate synthase | 1-(2-Carboxyphenylamino)-1-deoxy-D-ribulose 5-phosphate + H+ -> C'-(3-Indolyl)-glycerol 3-phosphate + CO2 + H2O | cytosol | 4.1.1.48 | WP_068725184.1 | -
Tryptophan synthase (indoleglycerol phosphate) | C'-(3-Indolyl)-glycerol 3-phosphate + L-Serine -> Glyceraldehyde 3-phosphate + H2O + L-Tryptophan | cytosol | 4.2.1.20 | WP_068725180.1 and WP_068725182.1 | -
Tryptophanase (L-tryptophan) | H2O + L-Tryptophan <-> Indole + Ammonium + Pyruvate | cytosol | 4.1.99.1 | - | -
Tryptophan synthase (indole) | Indole + L-Serine -> H2O + L-Tryptophan | cytosol | 4.2.1.20 | WP_068725182.1 | -
Phenylalanine transaminase | 2-Oxoglutarate + L-Phenylalanine <-> L-Glutamate + Phenylpyruvate | cytosol | 2.6.1.9 | WP_068724143.1 or WP_068724372.1 or WP_068726092.1 | -
Tyrosine transaminase | 2-Oxoglutarate + L-Tyrosine <-> 3-(4-Hydroxyphenyl)pyruvate + L-Glutamate | cytosol | 2.6.1.1, 2.6.1.5, 2.6.1.57 | WP_068724143.1 or WP_068724372.1 or WP_068726092.1 | -
Indolepyruvate ferredoxin oxidoreductase (phenylpyvurate) | CoA + Phenylpyruvate + Ferredoxin (oxidized form 4:2) <-> CO2 + H+ + Phenylacetyl-CoA + Ferredoxin (reduced form 4:2) | cytosol | - | WP_068723669.1 and WP_068723671.1 and WP_068723673.1 and WP_068727896.1 | -
Chorismate mutase | Chorismate -> Prephenate | cytosol | 5.4.99.5 | WP_068723128.1 or WP_068726736.1 or WP_068726739.1 or WP_082732446.1 | -
Prephenate dehydrogenase | NAD+ + Prephenate -> 3-(4-Hydroxyphenyl)pyruvate + CO2 + NADH | cytosol | 1.3.1.12 | WP_082732532.1 | -
Prephenate dehydratase | H+ + Prephenate -> CO2 + H2O + Phenylpyruvate | cytosol | 4.2.1.91 | WP_068726736.1 | -
Indole 3 pyruvate decarboxylase | H+ + Indolepyruvate <-> CO2 + Indole 3 acetaldehyde | cytosol | 4.1.1.74 | - | -

Genes: WP_068723473.1, WP_068725186.1, WP_068725188.1, WP_068725178.1, WP_068723128.1, WP_068726736.1, WP_068726739.1, WP_082732446.1, WP_068724376.1, WP_068724374.1, WP_068723576.1, WP_068725184.1, WP_068723669.1, WP_068723671.1, WP_068723673.1, WP_068727896.1, WP_068724143.1, WP_068724372.1, WP_068726092.1, WP_082732532.1, WP_082732443.1, WP_068724370.1, WP_068727424.1, WP_068723528.1, WP_068725180.1, WP_068725182.1